Organism: Euhalothece natronophila Z-M001. Proteins placed by automatic annotation (unreviewed entries).

Sub-pathway: UDP from UMP (UMPK route)
Step 1 of 1: UMP kinase (EC 2.7.4.22). Genes: pyrH (FRE64_03885, A0A5B8NJQ4)
  UMP + ATP = UDP + ADP [RHEA:24400]

Sub-pathway: CTP from UDP
Step 2 of 2: CTP synthase (glutamine hydrolyzing) (EC 6.3.4.2). Genes: pyrG (FRE64_05595, A0A5B8NJI1)
  UTP + L-glutamine + ATP + H2O = CTP + L-glutamate + ADP + phosphate + 2 H(+) [RHEA:26426]
  UTP + NH4(+) + ATP = CTP + ADP + phosphate + 2 H(+) [RHEA:16597]
  L-glutamine + H2O = L-glutamate + NH4(+) [RHEA:15889]

Pathway: CTP biosynthesis via de novo pathway (pyrimidine metabolism) in Euhalothece natronophila Z-M001.
